Organism: Thorsellia anophelis DSM 18579. Proteins placed by automatic annotation (unreviewed entries).

Sub-pathway: UDP from UMP (UMPK route)
Step 1 of 1: UMP kinase (EC 2.7.4.22). Genes: pyrH (SAMN02583745_00303, A0A1H9YQJ5)
  UMP + ATP = UDP + ADP [RHEA:24400]

Sub-pathway: CTP from UDP
Step 2 of 2: CTP synthase (glutamine hydrolyzing) (EC 6.3.4.2). Genes: pyrG (SAMN02583745_00715, A0A1H9ZXK7)
  UTP + L-glutamine + ATP + H2O = CTP + L-glutamate + ADP + phosphate + 2 H(+) [RHEA:26426]
  UTP + NH4(+) + ATP = CTP + ADP + phosphate + 2 H(+) [RHEA:16597]
  L-glutamine + H2O = L-glutamate + NH4(+) [RHEA:15889]

Pathway: CTP biosynthesis via de novo pathway (pyrimidine metabolism) in Thorsellia anophelis DSM 18579.
